Organism: Zostera marina
Source: ZmarinaCyc enzyme list, placed on PMN pathways by enzyme name (computationally predicted pathway/genome database)

Steps:
1. H+ + pyruvate => acetaldehyde + CO2 (EC 4.1.1.1)
   no enzyme is linked to this step in the database
2. acetaldehyde + NADH + H+ <=> ethanol + NAD+ (EC 1.1.1.1)
   enzyme: alcohol dehydrogenase, encoded by Zosma02g03990, Zosma01g09080, Zosma05g23930, Zosma01g38230, Zosma04g21040, Zosma04g21060, Zosma03g36670

Genes (7): Zosma02g03990, Zosma01g09080, Zosma05g23930, Zosma01g38230, Zosma04g21040, Zosma04g21060, Zosma03g36670

This is the pathway pyruvate fermentation to ethanol II

Identifier: PWY-5486
Synonyms: pyruvic acid fermentation to ethanol II
Pathway class: Pyruvate Fermentation to Ethanol
Linked pathways: pyruvate -> chitin deacetylation
Evidence in the reference record: computational

Summary (from the reference record of this pathway):
Plants need to be able to survive under low oxygen conditions, for example, during flooding. In order to be able to maintain glycolysis under these conditions, they need to regenerate NAD+ through fermentation. There is evidence for the presence of the two enzymes required for the conversion of pyruvate to ethanol via an acetaldehyde intermediate in Arabidopsis [PMID 12857811]. In general, this is a common natural pathway that is also used for the generation of alcoholic beverages and breads. The enzyme pyruvate decarboxylase (PDC) catalyzes the key step of this pathway. This enzyme is common in higher plants and fungi, but is rare in prokaryotes, and completely absent in animals[PMID 9655927]. The only prokaryotes in which PDC activity has been confirmed (as of 2007) are Zymomonas mobilis, Sarcina ventriculi, Clostridium botulinum, Acetobacter species and Erwinia amylovora. While the pathway in mostly known for its occurence in yeast, it is also common in higher plants upon conditions of oxygen deprivation caused by flooding (see sucrose degradation II (sucrose synthase)). General Background This pathway describes a fermentation of pyruvate to ethanol, a common natural pathway that is also used for the generation of alcoholic beverages and breads. The enzyme ENZRXN-12106 (PDC) catalyzes the key step of this pathway. This enzyme is common in higher plants and fungi, but is rare in prokaryotes, and completely absent in animals [PMID 9655927]. The only prokaryotes in which PDC activity has been confirmed (as of 2007) are Zymomonas mobilis, Clostridium ventriculi, Clostridium botulinum, Acetobacter species and Erwinia amylovora. While the pathway in mostly known for its occurence in yeast, it is also common in higher plants upon conditions of oxygen deprivation caused by flooding (see sucrose degradation II (sucrose synthase)).
